Coenzyme A biosynthesis in Granulosicoccus antarcticus IMCC3135

Class: Cofactor biosynthesis. Proteins placed by automatic annotation (unreviewed entries).

Sub-pathway: CoA from (R)-pantothenate
Step 1 of 5: pantothenate kinase (EC 2.7.1.33). Genes: coaA_1 (IMCC3135_02665, A0A2Z2NH77), coaX (IMCC3135_32045, A0A2Z2P0Y6)
  (R)-pantothenate + ATP = (R)-4'-phosphopantothenate + ADP + H(+) [RHEA:16373]
Step 3 of 5: phosphopantothenoylcysteine decarboxylase (EC 4.1.1.36); phosphopantothenate--cysteine ligase (CTP) (EC 6.3.2.5). Genes: coaBC (IMCC3135_32935, A0A2Z2P225)
  N-[(R)-4-phosphopantothenoyl]-L-cysteine + H(+) = (R)-4'-phosphopantetheine + CO2 [RHEA:16793]
  (R)-4'-phosphopantothenate + L-cysteine + CTP = N-[(R)-4-phosphopantothenoyl]-L-cysteine + CMP + diphosphate + H(+) [RHEA:19397]
Step 4 of 5: pantetheine-phosphate adenylyltransferase (EC 2.7.7.3). Genes: coaD (IMCC3135_05270, A0A2Z2NU44)
  (R)-4'-phosphopantetheine + ATP + H(+) = 3'-dephospho-CoA + diphosphate [RHEA:19801]
Step 5 of 5: dephospho-CoA kinase (EC 2.7.1.24). Genes: coaE (IMCC3135_29120, A0A2Z2NZL6)
  3'-dephospho-CoA + ATP = ADP + CoA + H(+) [RHEA:18245]
